Pentose phosphate pathway in Dicrurus megarhynchus

Class: Carbohydrate degradation. Proteins placed by automatic annotation (unreviewed entries).

Sub-pathway: D-ribose 5-phosphate from D-ribulose 5-phosphate (non-oxidative stage)
Step 1 of 1: ribose-5-phosphate isomerase (EC 5.3.1.6). Genes: Rpia (DICMEG_R04741, A0A7L0A1L6)
  aldehydo-D-ribose 5-phosphate = D-ribulose 5-phosphate [RHEA:14657]

Sub-pathway: D-glyceraldehyde 3-phosphate and beta-D-fructose 6-phosphate from D-ribose 5-phosphate and D-xylulose 5-phosphate (non-oxidative stage)
Step 2 of 3: transaldolase (EC 2.2.1.2). Genes: Taldo1 (DICMEG_R02677, A0A7K9ZFJ0)
  D-sedoheptulose 7-phosphate + D-glyceraldehyde 3-phosphate = D-erythrose 4-phosphate + beta-D-fructose 6-phosphate [RHEA:17053]

Sub-pathway: D-ribulose 5-phosphate from D-glucose 6-phosphate (oxidative stage)
Step 2 of 3: 6-phosphogluconolactonase (EC 3.1.1.31); glucose-6-phosphate dehydrogenase (NADP(+)) (EC 1.1.1.49); glucose-6-phosphate dehydrogenase [NAD(P)(+)] (EC 1.1.1.363); glucose 1-dehydrogenase [NAD(P)(+)] (EC 1.1.1.47). Genes: H6pd (DICMEG_R01699, A0A7K9ZKP5)
  6-phospho-D-glucono-1,5-lactone + H2O = 6-phospho-D-gluconate + H(+) [RHEA:12556]
  D-glucose 6-phosphate + NADP(+) = 6-phospho-D-glucono-1,5-lactone + NADPH + H(+) [RHEA:15841]
  D-glucose 6-phosphate + NAD(+) = 6-phospho-D-glucono-1,5-lactone + NADH + H(+) [RHEA:38215]
  D-galactose 6-phosphate + NADP(+) = 6-phospho-D-galactono-1,5-lactone + NADPH + H(+) [RHEA:62072]
  D-glucose 6-sulfate + NADP(+) = 6-sulfo-D-glucono-1,5-lactone + NADPH + H(+) [RHEA:62080]
  D-glucosamine 6-phosphate + NADP(+) = 2-amino-2-deoxy-6-phospho-D-glucono-1,5-lactone + NADPH + 2 H(+) [RHEA:62088]
  D-galactose 6-phosphate + NAD(+) = 6-phospho-D-galactono-1,5-lactone + NADH + H(+) [RHEA:62076]
  2-deoxy-D-glucose 6-phosphate + NAD(+) = 2-deoxy-6-phospho-D-glucono-1,5-lactone + NADH + H(+) [RHEA:62064]
  D-glucose + NAD(+) = D-glucono-1,5-lactone + NADH + H(+) [RHEA:14293]
  2-deoxy-D-glucose 6-phosphate + NADP(+) = 2-deoxy-6-phospho-D-glucono-1,5-lactone + NADPH + H(+) [RHEA:62068]
  D-glucose + NADP(+) = D-glucono-1,5-lactone + NADPH + H(+) [RHEA:14405]
Step 3 of 3: phosphogluconate dehydrogenase (NADP(+)-dependent, decarboxylating) (EC 1.1.1.44). Genes: Pgd (DICMEG_R02118, A0A7K9ZRS8)
  6-phospho-D-gluconate + NADP(+) = D-ribulose 5-phosphate + CO2 + NADPH [RHEA:10116]
